A KEGG organism pathway
Organism: Acinetobacter larvae (Prokaryotes > Bacteria > other Gammaproteobacteria > Acinetobacter)
Projected from a reference pathway through KEGG orthologs, so not all of it need apply to this organism.

[Reaction sequence 1]
(1) Acetyl-CoA + Oxaloacetate <=> Citrate. Citrate + CoA <=> Acetyl-CoA + H2O + Oxaloacetate (R00351, EC 2.3.3.1, 2.3.3.5). Catalysed by citrate synthase: BFG52_05100; 2-methylcitrate synthase: BFG52_10050.
(2) Citrate <=> cis-Aconitate. Citrate <=> cis-Aconitate + H2O (R01325, EC 4.2.1.3). Catalysed by aconitate hydratase 2 / 2-methylisocitrate dehydratase: BFG52_09345; aconitate hydratase A / 2-methylisocitrate dehydratase: BFG52_13740.
(3) cis-Aconitate <=> Isocitrate. Isocitrate <=> cis-Aconitate + H2O (R01900, EC 4.2.1.3). Catalysed by aconitate hydratase 2 / 2-methylisocitrate dehydratase: BFG52_09345; aconitate hydratase A / 2-methylisocitrate dehydratase: BFG52_13740.
(4) Isocitrate => Glyoxylate. Isocitrate <=> Succinate + Glyoxylate (R00479, EC 4.1.3.1). Catalysed by isocitrate/methylisocitrate lyase: BFG52_04665.
(5) Acetyl-CoA + Glyoxylate <=> (S)-Malate. (S)-Malate + CoA <=> Acetyl-CoA + H2O + Glyoxylate (R00472, EC 2.3.3.9). Catalysed by malate synthase: BFG52_06190.
(6) (S)-Malate <=> Oxaloacetate. (S)-Malate + NAD+ <=> Oxaloacetate + NADH + H+ (R00342, EC 1.1.1.37). Catalysed by malate dehydrogenase: BFG52_14215.

[Further reactions]
Acetyl-CoA => Acetoacetyl-CoA. 2 Acetyl-CoA <=> CoA + Acetoacetyl-CoA (R00238, EC 2.3.1.9). Catalysed by acetyl-CoA C-acetyltransferase: BFG52_03410, BFG52_05255, BFG52_06315.
Propanoyl-CoA => (S)-Methylmalonyl-CoA. ATP + Propanoyl-CoA + HCO3- <=> ADP + Orthophosphate + (S)-Methylmalonyl-CoA (R01859, EC 6.4.1.3). Catalysed by acetyl-CoA/propionyl-CoA/long-chain acyl-CoA carboxylase, biotin carboxylase, biotin carboxyl carrier protein: BFG52_02260.
2-Phosphoglycolate => Glycolate. 2-Phosphoglycolate + H2O <=> Glycolate + Orthophosphate (R01334, EC 3.1.3.18). Catalysed by phosphoglycolate phosphatase: BFG52_02575, BFG52_13870, BFG52_15095.
Hydrogen peroxide => Oxygen. 2 Hydrogen peroxide <=> Oxygen + 2 H2O (R00009, EC 1.11.1.6). Catalysed by catalase: BFG52_13860.
Glycine => L-Serine. 5,10-Methylenetetrahydrofolate + Glycine + H2O <=> Tetrahydrofolate + L-Serine (R00945, EC 2.1.2.1). Catalysed by glycine hydroxymethyltransferase: glyA (BFG52_04300).
Hydroxypyruvate => D-Glycerate. D-Glycerate + NAD+ <=> Hydroxypyruvate + NADH + H+ (R01388, EC 1.1.1.81). Catalysed by glyoxylate/hydroxypyruvate/2-ketogluconate reductase: BFG52_06600.
Hydroxypyruvate => D-Glycerate. D-Glycerate + NADP+ <=> Hydroxypyruvate + NADPH + H+ (R01392, EC 1.1.1.79, 1.1.1.81). Catalysed by glyoxylate/hydroxypyruvate/2-ketogluconate reductase: BFG52_06600.
Glycine => Ammonia. Glycine + Tetrahydrofolate + NAD+ <=> 5,10-Methylenetetrahydrofolate + Ammonia + CO2 + NADH + H+ (R01221, EC 1.4.1.27). Catalysed by dihydrolipoyl dehydrogenase: BFG52_00685, BFG52_04950, BFG52_05135, BFG52_12750; glycine cleavage system H protein: BFG52_08595.
Glycolate <=> Glyoxylate. Glycolate + NADP+ <=> Glyoxylate + NADPH + H+ (R00465, EC 1.1.1.79). Catalysed by glyoxylate/hydroxypyruvate/2-ketogluconate reductase: BFG52_06600.
L-Glutamate => L-Glutamine. ATP + L-Glutamate + Ammonia <=> ADP + Orthophosphate + L-Glutamine (R00253, EC 6.3.1.2). Catalysed by glutamine synthetase: BFG52_09130.
Hydroxypyruvate <=> 2-Hydroxy-3-oxopropanoate (R01394, EC 5.3.1.22). Catalysed by hydroxypyruvate isomerase: BFG52_13020.
Acetate => Acetyl-CoA. ATP + Acetate + CoA <=> AMP + Diphosphate + Acetyl-CoA (R00235, EC 6.2.1.1). Catalysed by acetyl-CoA synthetase: BFG52_06510, BFG52_15670.
N-Formylderivatives => Formate. 10-Formyltetrahydrofolate + H2O <=> Formate + Tetrahydrofolate (R00944, EC 3.5.1.10). Catalysed by formyltetrahydrofolate deformylase: BFG52_14415.

This pathway is Glyoxylate and dicarboxylate metabolism - Acinetobacter larvae.
KEGG pathway ala00630
Class: Metabolism > Carbohydrate metabolism

[Modules complete in this genome]
Glyoxylate cycle (M00012)
